Glycolysis in Mycobacterium rhizamassiliense

Class: Carbohydrate degradation. Proteins placed by automatic annotation (unreviewed entries).

Sub-pathway: D-glyceraldehyde 3-phosphate and glycerone phosphate from D-glucose
Step 2 of 4: glucose-6-phosphate isomerase (EC 5.3.1.9). Genes: pgi (MRAB57_3033, A0A2U3NUM1)
  alpha-D-glucose 6-phosphate = beta-D-fructose 6-phosphate [RHEA:11816]
Step 3 of 4: 6-phosphofructokinase (EC 2.7.1.11); tagatose-6-phosphate kinase (EC 2.7.1.144). Genes: pfkA (MRAB57_5531, A0A2U3P1P0)
  beta-D-fructose 6-phosphate + ATP = beta-D-fructose 1,6-bisphosphate + ADP + H(+) [RHEA:16109]
  D-tagatofuranose 6-phosphate + ATP = D-tagatofuranose 1,6-bisphosphate + ADP + H(+) [RHEA:12420]
Step 4 of 4: fructose-bisphosphate aldolase (EC 4.1.2.13). Genes: MRAB57_993 (A0A2U3NNU9)
  beta-D-fructose 1,6-bisphosphate = D-glyceraldehyde 3-phosphate + dihydroxyacetone phosphate [RHEA:14729]

Sub-pathway: D-glyceraldehyde 3-phosphate from glycerone phosphate
Step 1 of 1: triose-phosphate isomerase (EC 5.3.1.1). Genes: MRAB57_5002 (A0A2U3P060)
  D-glyceraldehyde 3-phosphate = dihydroxyacetone phosphate [RHEA:18585]

Sub-pathway: pyruvate from D-glyceraldehyde 3-phosphate
Step 2 of 5: phosphoglycerate kinase (EC 2.7.2.3). Genes: MRAB57_5003 (A0A2U3P089)
  (2R)-3-phosphoglycerate + ATP = (2R)-3-phospho-glyceroyl phosphate + ADP [RHEA:14801]
Step 3 of 5: phosphoglycerate mutase (2,3-diphosphoglycerate-dependent) (EC 5.4.2.11); phosphoglycerate mutase (2,3-diphosphoglycerate-independent) (EC 5.4.2.12). Genes: MRAB57_849 (A0A2U3NNG4)
  (2R)-2-phosphoglycerate = (2R)-3-phosphoglycerate [RHEA:15901]
Step 5 of 5: pyruvate kinase (EC 2.7.1.40). Genes: MRAB57_4830 (A0A2U3NZS4)
  pyruvate + ATP = phosphoenolpyruvate + ADP + H(+) [RHEA:18157]

Not placed at a step:
Other members. Genes: MRAB57_1424 (A0A2U3NQ40), MRAB57_3138 (A0A2U3NV17)
